Pathway: Fatty acid biosynthesis - Exiguobacterium sibiricum
KEGG pathway esi00061
Organism: Exiguobacterium sibiricum (Prokaryotes > Bacteria > Bacilli > Exiguobacterium)
Genes are placed on KEGG's reference pathway by orthology. The organism may not use every step.
Class: Metabolism > Lipid metabolism

## Fatty acid biosynthesis, elongation (module M00083, complete in this genome)
(1) Acetyl-[acyl-carrier protein] + Malonyl-[acyl-carrier protein] => Acetoacetyl-[acp]. Acetyl-[acyl-carrier protein] + Malonyl-[acyl-carrier protein] <=> Acetoacetyl-[acp] + CO2 + Acyl-carrier protein (R04355, EC 2.3.1.179). Catalysed by 3-oxoacyl-[acyl-carrier-protein] synthase II: Exig_2063.
(2) Acetoacetyl-[acp] <=> (3R)-3-Hydroxybutanoyl-[acyl-carrier protein]. (3R)-3-Hydroxybutanoyl-[acyl-carrier protein] + NADP+ <=> Acetoacetyl-[acp] + NADPH + H+ (R04533, EC 1.1.1.100). Catalysed by 3-oxoacyl-[acyl-carrier protein] reductase: Exig_1021, Exig_1908, Exig_2222.
(3) (3R)-3-Hydroxybutanoyl-[acyl-carrier protein] <=> But-2-enoyl-[acyl-carrier protein]. (3R)-3-Hydroxybutanoyl-[acyl-carrier protein] <=> But-2-enoyl-[acyl-carrier protein] + H2O (R04428, EC 4.2.1.59). Catalysed by 3-hydroxyacyl-[acyl-carrier-protein] dehydratase: Exig_2658.
(4) But-2-enoyl-[acyl-carrier protein] <=> Butyryl-[acp]. Butyryl-[acp] + NAD+ <=> But-2-enoyl-[acyl-carrier protein] + NADH + H+ (R04429, EC 1.3.1.9). Catalysed by enoyl-[acyl-carrier protein] reductase I: Exig_2038; enoyl-[acyl-carrier protein] reductase II: Exig_0401. Alternatively: Butyryl-[acp] + NADP+ <=> But-2-enoyl-[acyl-carrier protein] + NADPH + H+ (R04430, EC 1.3.1.10). Catalysed by enoyl-[acyl-carrier protein] reductase I: Exig_2038.
(5) Butyryl-[acp] + Malonyl-[acyl-carrier protein] => 3-Oxohexanoyl-[acp]. Butyryl-[acp] + Malonyl-[acyl-carrier protein] <=> 3-Oxohexanoyl-[acp] + CO2 + Acyl-carrier protein (R04952, EC 2.3.1.179). Catalysed by 3-oxoacyl-[acyl-carrier-protein] synthase II: Exig_2063.
(6) 3-Oxohexanoyl-[acp] <=> (3R)-3-Hydroxyhexanoyl-[acyl-carrier protein]. (3R)-3-Hydroxyhexanoyl-[acyl-carrier protein] + NADP+ <=> 3-Oxohexanoyl-[acp] + NADPH + H+ (R04953, EC 1.1.1.100). Catalysed by 3-oxoacyl-[acyl-carrier protein] reductase: Exig_1021, Exig_1908, Exig_2222.
(7) (3R)-3-Hydroxyhexanoyl-[acyl-carrier protein] <=> trans-Hex-2-enoyl-[acp]. (3R)-3-Hydroxyhexanoyl-[acyl-carrier protein] <=> trans-Hex-2-enoyl-[acp] + H2O (R04954, EC 4.2.1.59). Catalysed by 3-hydroxyacyl-[acyl-carrier-protein] dehydratase: Exig_2658.
(8) trans-Hex-2-enoyl-[acp] <=> Hexanoyl-[acp]. Hexanoyl-[acp] + NAD+ <=> trans-Hex-2-enoyl-[acp] + NADH + H+ (R04955, EC 1.3.1.9). Catalysed by enoyl-[acyl-carrier protein] reductase I: Exig_2038; enoyl-[acyl-carrier protein] reductase II: Exig_0401. Alternatively: Hexanoyl-[acp] + NADP+ <=> trans-Hex-2-enoyl-[acp] + NADPH + H+ (R04956, EC 1.3.1.10). Catalysed by enoyl-[acyl-carrier protein] reductase I: Exig_2038.
(9) Hexanoyl-[acp] + Malonyl-[acyl-carrier protein] => 3-Oxooctanoyl-[acp]. Hexanoyl-[acp] + Malonyl-[acyl-carrier protein] <=> 3-Oxooctanoyl-[acp] + CO2 + Acyl-carrier protein (R04957, EC 2.3.1.179). Catalysed by 3-oxoacyl-[acyl-carrier-protein] synthase II: Exig_2063.
(10) 3-Oxooctanoyl-[acp] <=> (3R)-3-Hydroxyoctanoyl-[acyl-carrier protein]. (3R)-3-Hydroxyoctanoyl-[acyl-carrier protein] + NADP+ <=> 3-Oxooctanoyl-[acp] + NADPH + H+ (R04536, EC 1.1.1.100). Catalysed by 3-oxoacyl-[acyl-carrier protein] reductase: Exig_1021, Exig_1908, Exig_2222.
(11) (3R)-3-Hydroxyoctanoyl-[acyl-carrier protein] <=> trans-Oct-2-enoyl-[acp]. (3R)-3-Hydroxyoctanoyl-[acyl-carrier protein] <=> trans-Oct-2-enoyl-[acp] + H2O (R04537, EC 4.2.1.59). Catalysed by 3-hydroxyacyl-[acyl-carrier-protein] dehydratase: Exig_2658.
(12) trans-Oct-2-enoyl-[acp] <=> Octanoyl-[acp]. Octanoyl-[acp] + NAD+ <=> trans-Oct-2-enoyl-[acp] + NADH + H+ (R04958, EC 1.3.1.9). Catalysed by enoyl-[acyl-carrier protein] reductase I: Exig_2038; enoyl-[acyl-carrier protein] reductase II: Exig_0401. Alternatively: Octanoyl-[acp] + NADP+ <=> trans-Oct-2-enoyl-[acp] + NADPH + H+ (R04959, EC 1.3.1.10). Catalysed by enoyl-[acyl-carrier protein] reductase I: Exig_2038.
(13) Octanoyl-[acp] + Malonyl-[acyl-carrier protein] => 3-Oxodecanoyl-[acp]. Octanoyl-[acp] + Malonyl-[acyl-carrier protein] <=> 3-Oxodecanoyl-[acp] + CO2 + Acyl-carrier protein (R04960, EC 2.3.1.179). Catalysed by 3-oxoacyl-[acyl-carrier-protein] synthase II: Exig_2063.
(14) 3-Oxodecanoyl-[acp] <=> (3R)-3-Hydroxydecanoyl-[acyl-carrier protein]. (3R)-3-Hydroxydecanoyl-[acyl-carrier protein] + NADP+ <=> 3-Oxodecanoyl-[acp] + NADPH (R04534, EC 1.1.1.100). Catalysed by 3-oxoacyl-[acyl-carrier protein] reductase: Exig_1021, Exig_1908, Exig_2222.
(15) (3R)-3-Hydroxydecanoyl-[acyl-carrier protein] <=> trans-Dec-2-enoyl-[acp]. (3R)-3-Hydroxydecanoyl-[acyl-carrier protein] <=> trans-Dec-2-enoyl-[acp] + H2O (R04535, EC 4.2.1.59). Catalysed by 3-hydroxyacyl-[acyl-carrier-protein] dehydratase: Exig_2658.
(16) trans-Dec-2-enoyl-[acp] <=> Decanoyl-[acp]. Decanoyl-[acp] + NAD+ <=> trans-Dec-2-enoyl-[acp] + NADH + H+ (R04961, EC 1.3.1.9). Catalysed by enoyl-[acyl-carrier protein] reductase I: Exig_2038; enoyl-[acyl-carrier protein] reductase II: Exig_0401. Alternatively: Decanoyl-[acp] + NADP+ <=> trans-Dec-2-enoyl-[acp] + NADPH + H+ (R04962, EC 1.3.1.10). Catalysed by enoyl-[acyl-carrier protein] reductase I: Exig_2038.
(17) Decanoyl-[acp] + Malonyl-[acyl-carrier protein] => 3-Oxododecanoyl-[acp]. Decanoyl-[acp] + Malonyl-[acyl-carrier protein] <=> 3-Oxododecanoyl-[acp] + CO2 + Acyl-carrier protein (R04963, EC 2.3.1.179). Catalysed by 3-oxoacyl-[acyl-carrier-protein] synthase II: Exig_2063.
(18) 3-Oxododecanoyl-[acp] <=> (3R)-3-Hydroxydodecanoyl-[acyl-carrier protein]. (3R)-3-Hydroxydodecanoyl-[acyl-carrier protein] + NADP+ <=> 3-Oxododecanoyl-[acp] + NADPH + H+ (R04964, EC 1.1.1.100). Catalysed by 3-oxoacyl-[acyl-carrier protein] reductase: Exig_1021, Exig_1908, Exig_2222.
(19) (3R)-3-Hydroxydodecanoyl-[acyl-carrier protein] <=> trans-Dodec-2-enoyl-[acp]. (3R)-3-Hydroxydodecanoyl-[acyl-carrier protein] <=> trans-Dodec-2-enoyl-[acp] + H2O (R04965, EC 4.2.1.59). Catalysed by 3-hydroxyacyl-[acyl-carrier-protein] dehydratase: Exig_2658.
(20) trans-Dodec-2-enoyl-[acp] <=> Dodecanoyl-[acyl-carrier protein]. Dodecanoyl-[acyl-carrier protein] + NAD+ <=> trans-Dodec-2-enoyl-[acp] + NADH + H+ (R04724, EC 1.3.1.9). Catalysed by enoyl-[acyl-carrier protein] reductase I: Exig_2038; enoyl-[acyl-carrier protein] reductase II: Exig_0401. Alternatively: Dodecanoyl-[acyl-carrier protein] + NADP+ <=> trans-Dodec-2-enoyl-[acp] + NADPH + H+ (R04725, EC 1.3.1.10). Catalysed by enoyl-[acyl-carrier protein] reductase I: Exig_2038.
(21) Dodecanoyl-[acyl-carrier protein] + Malonyl-[acyl-carrier protein] => 3-Oxotetradecanoyl-[acp]. Dodecanoyl-[acyl-carrier protein] + Malonyl-[acyl-carrier protein] <=> 3-Oxotetradecanoyl-[acp] + CO2 + Acyl-carrier protein (R04726, EC 2.3.1.179). Catalysed by 3-oxoacyl-[acyl-carrier-protein] synthase II: Exig_2063.
(22) 3-Oxotetradecanoyl-[acp] <=> (3R)-3-Hydroxytetradecanoyl-[acyl-carrier protein]. (3R)-3-Hydroxytetradecanoyl-[acyl-carrier protein] + NADP+ <=> 3-Oxotetradecanoyl-[acp] + NADPH + H+ (R04566, EC 1.1.1.100). Catalysed by 3-oxoacyl-[acyl-carrier protein] reductase: Exig_1021, Exig_1908, Exig_2222.
(23) (3R)-3-Hydroxytetradecanoyl-[acyl-carrier protein] <=> trans-Tetradec-2-enoyl-[acp]. (3R)-3-Hydroxytetradecanoyl-[acyl-carrier protein] <=> trans-Tetradec-2-enoyl-[acp] + H2O (R04568, EC 4.2.1.59). Catalysed by 3-hydroxyacyl-[acyl-carrier-protein] dehydratase: Exig_2658.
(24) trans-Tetradec-2-enoyl-[acp] <=> Tetradecanoyl-[acp]. Tetradecanoyl-[acp] + NAD+ <=> trans-Tetradec-2-enoyl-[acp] + NADH + H+ (R04966, EC 1.3.1.9). Catalysed by enoyl-[acyl-carrier protein] reductase I: Exig_2038; enoyl-[acyl-carrier protein] reductase II: Exig_0401. Alternatively: Tetradecanoyl-[acp] + NADP+ <=> trans-Tetradec-2-enoyl-[acp] + NADPH + H+ (R04967, EC 1.3.1.10). Catalysed by enoyl-[acyl-carrier protein] reductase I: Exig_2038.
(25) Tetradecanoyl-[acp] + Malonyl-[acyl-carrier protein] => 3-Oxohexadecanoyl-[acp]. Tetradecanoyl-[acp] + Malonyl-[acyl-carrier protein] <=> 3-Oxohexadecanoyl-[acp] + CO2 + Acyl-carrier protein (R04968, EC 2.3.1.179). Catalysed by 3-oxoacyl-[acyl-carrier-protein] synthase II: Exig_2063.
(26) 3-Oxohexadecanoyl-[acp] <=> (3R)-3-Hydroxypalmitoyl-[acyl-carrier protein]. (3R)-3-Hydroxypalmitoyl-[acyl-carrier protein] + NADP+ <=> 3-Oxohexadecanoyl-[acp] + NADPH + H+ (R04543, EC 1.1.1.100). Catalysed by 3-oxoacyl-[acyl-carrier protein] reductase: Exig_1021, Exig_1908, Exig_2222.
(27) (3R)-3-Hydroxypalmitoyl-[acyl-carrier protein] <=> trans-Hexadec-2-enoyl-[acp]. (3R)-3-Hydroxypalmitoyl-[acyl-carrier protein] <=> trans-Hexadec-2-enoyl-[acp] + H2O (R04544, EC 4.2.1.59). Catalysed by 3-hydroxyacyl-[acyl-carrier-protein] dehydratase: Exig_2658.
(28) trans-Hexadec-2-enoyl-[acp] <=> Hexadecanoyl-[acp]. Hexadecanoyl-[acp] + NAD+ <=> trans-Hexadec-2-enoyl-[acp] + NADH + H+ (R04969, EC 1.3.1.9). Catalysed by enoyl-[acyl-carrier protein] reductase I: Exig_2038; enoyl-[acyl-carrier protein] reductase II: Exig_0401. Alternatively: Hexadecanoyl-[acp] + NADP+ <=> trans-Hexadec-2-enoyl-[acp] + NADPH + H+ (R04970, EC 1.3.1.10). Catalysed by enoyl-[acyl-carrier protein] reductase I: Exig_2038.

## Fatty acid biosynthesis, initiation (module M00082, complete in this genome)
(1) Acetyl-CoA <=> Malonyl-CoA. ATP + Acetyl-CoA + HCO3- <=> ADP + Orthophosphate + Malonyl-CoA (R00742, EC 6.4.1.2). Catalysed by acetyl-CoA carboxylase, biotin carboxylase subunit: Exig_0902; acetyl-CoA carboxylase carboxyl transferase subunit alpha: Exig_2213; acetyl-CoA carboxylase carboxyl transferase subunit beta: Exig_2214; acetyl-CoA carboxylase biotin carboxyl carrier protein: Exig_0901.
(2) Malonyl-CoA => Malonyl-[acyl-carrier protein]. Malonyl-CoA + Acyl-carrier protein <=> CoA + Malonyl-[acyl-carrier protein] (R01626, EC 2.3.1.39). Catalysed by [acyl-carrier-protein] S-malonyltransferase: Exig_1909.
(3) From the substrate of step 1: Acetyl-CoA => Acetyl-[acyl-carrier protein]. Reaction R01624. No gene is listed for this step.
(4) Acetyl-[acyl-carrier protein] + Malonyl-[acyl-carrier protein] => Acetoacetyl-[acp]. Reaction R04355 (Exig_2063), as in step 1 of module M00083.
* Alternative to steps 3-4: Acetyl-CoA + Malonyl-[acyl-carrier protein] => Acetoacetyl-[acp]. Acetyl-CoA + Malonyl-[acyl-carrier protein] <=> Acetoacetyl-[acp] + CoA + CO2 (R10707, EC 2.3.1.180). Catalysed by 3-oxoacyl-[acyl-carrier-protein] synthase III: Exig_2064.

## Further reactions
* Hexadecanoic acid => Palmitoyl-CoA. ATP + Hexadecanoic acid + CoA <=> AMP + Palmitoyl-CoA + Diphosphate (R01280, EC 6.2.1.3). Catalysed by long-chain-fatty-acid---CoA ligase: Exig_0720, Exig_2168.
* Acyl-[acyl-carrier protein] + Malonyl-[acyl-carrier protein] => 3-Oxoacyl-[acyl-carrier protein]. Acyl-[acyl-carrier protein] + Malonyl-[acyl-carrier protein] <=> 3-Oxoacyl-[acyl-carrier protein] + CO2 + Acyl-carrier protein (R02768, EC 2.3.1.179). Catalysed by 3-oxoacyl-[acyl-carrier-protein] synthase II: Exig_2063.
* 3-Oxoacyl-[acyl-carrier protein] <=> (3R)-3-Hydroxyacyl-[acyl-carrier protein]. (3R)-3-Hydroxyacyl-[acyl-carrier protein] + NADP+ <=> 3-Oxoacyl-[acyl-carrier protein] + NADPH + H+ (R02767, EC 1.1.1.100). Catalysed by 3-oxoacyl-[acyl-carrier protein] reductase: Exig_1021, Exig_1908, Exig_2222.
* (3R)-3-Hydroxyacyl-[acyl-carrier protein] <=> trans-2,3-Dehydroacyl-[acyl-carrier protein]. (3R)-3-Hydroxyacyl-[acyl-carrier protein] <=> trans-2,3-Dehydroacyl-[acyl-carrier protein] + H2O (R10208, EC 4.2.1.59). Catalysed by 3-hydroxyacyl-[acyl-carrier-protein] dehydratase: Exig_2658.
* trans-2,3-Dehydroacyl-[acyl-carrier protein] <=> Acyl-[acyl-carrier protein]. Acyl-[acyl-carrier protein] + NAD+ <=> trans-2,3-Dehydroacyl-[acyl-carrier protein] + NADH + H+ (R01403, EC 1.3.1.9). Catalysed by enoyl-[acyl-carrier protein] reductase I: Exig_2038; enoyl-[acyl-carrier protein] reductase II: Exig_0401.
* trans-2,3-Dehydroacyl-[acyl-carrier protein] <=> Acyl-[acyl-carrier protein]. Acyl-[acyl-carrier protein] + NADP+ <=> trans-2,3-Dehydroacyl-[acyl-carrier protein] + NADPH + H+ (R01404, EC 1.3.1.10). Catalysed by enoyl-[acyl-carrier protein] reductase I: Exig_2038.
* Hexadecanoyl-[acp] + Malonyl-[acyl-carrier protein] => 3-Oxostearoyl-[acp]. Hexadecanoyl-[acp] + Malonyl-[acyl-carrier protein] <=> 3-Oxostearoyl-[acp] + Acyl-carrier protein + CO2 (R07762, EC 2.3.1.179). Catalysed by 3-oxoacyl-[acyl-carrier-protein] synthase II: Exig_2063.
* 3-Oxostearoyl-[acp] <=> (3R)-3-Hydroxyoctadecanoyl-[acyl-carrier protein]. 3-Oxostearoyl-[acp] + NADPH + H+ <=> (3R)-3-Hydroxyoctadecanoyl-[acyl-carrier protein] + NADP+ (R07763, EC 1.1.1.100). Catalysed by 3-oxoacyl-[acyl-carrier protein] reductase: Exig_1021, Exig_1908, Exig_2222.
* (3R)-3-Hydroxyoctadecanoyl-[acyl-carrier protein] <=> (2E)-Octadecenoyl-[acp]. (3R)-3-Hydroxyoctadecanoyl-[acyl-carrier protein] <=> (2E)-Octadecenoyl-[acp] + H2O (R07764, EC 2.3.1.-, 4.2.1.-). Catalysed by 3-hydroxyacyl-[acyl-carrier-protein] dehydratase: Exig_2658.
* (2E)-Octadecenoyl-[acp] <=> Octadecanoyl-[acyl-carrier protein]. (2E)-Octadecenoyl-[acp] + NADH + H+ <=> Octadecanoyl-[acyl-carrier protein] + NAD+ (R07765, EC 1.3.1.9). Catalysed by enoyl-[acyl-carrier protein] reductase I: Exig_2038; enoyl-[acyl-carrier protein] reductase II: Exig_0401.
* Octadecanoyl-[acyl-carrier protein] => Oleoyl-[acyl-carrier protein]. Octadecanoyl-[acyl-carrier protein] + 2 Reduced ferredoxin + Oxygen + 2 H+ <=> Oleoyl-[acyl-carrier protein] + 2 Oxidized ferredoxin + 2 H2O (R03370, EC 1.14.19.2). Catalysed by acyl-[acyl-carrier protein] desaturase: Exig_2392.
* Hexadecanoyl-[acp] => Hexadecenoyl-[acyl-carrier protein]. Hexadecanoyl-[acp] + 2 Reduced ferredoxin + Oxygen + 2 H+ <=> Hexadecenoyl-[acyl-carrier protein] + 2 Oxidized ferredoxin + 2 H2O (R08161, EC 1.14.19.2). Catalysed by acyl-[acyl-carrier protein] desaturase: Exig_2392.
* Long-chain fatty acid => Long-chain acyl-CoA. ATP + Long-chain fatty acid + CoA <=> AMP + Diphosphate + Long-chain acyl-CoA (R00390, EC 6.2.1.3). Catalysed by long-chain-fatty-acid---CoA ligase: Exig_0720, Exig_2168.

## Other genes on the map
* Exig_1907: acyl carrier protein [K02078]

## Modules complete in this genome
* beta-Oxidation, acyl-CoA synthesis (M00086)
* Fatty acid biosynthesis, initiation (M00082)
* Fatty acid biosynthesis, elongation (M00083)
